A KEGG organism pathway
Organism: Bacillus cereus biovar anthracis CI (Prokaryotes > Bacteria > Bacilli > Bacillus)
Projected from a reference pathway through KEGG orthologs, so not all of it need apply to this organism.

Reactions:
- Homogentisate => 4-Maleylacetoacetate. Homogentisate + Oxygen <=> 4-Maleylacetoacetate (R02519, EC 1.13.11.5). Catalysed by homogentisate 1,2-dioxygenase: BACI_c02720.
- Acrylamide => Acrylic acid. Acrylic acid + Ammonia <=> Acrylamide + H2O (R05551, EC 3.5.1.4). Catalysed by amidase: gatA2 (BACI_c19040), gatA3 (BACI_c20330), BACI_c25730.
- 3-Vinylcatechol => 2-Hydroxy-6-oxoocta-2,4,7-trienoate. 3-Vinylcatechol + Oxygen <=> 2-Hydroxy-6-oxoocta-2,4,7-trienoate (R05404, EC 1.13.11.2). Catalysed by catechol 2,3-dioxygenase: BACI_c34760, BACI_c43460.
- 2-Phenylacetamide => Phenylacetic acid. 2-Phenylacetamide + H2O <=> Phenylacetic acid + Ammonia (R02540, EC 3.5.1.4). Catalysed by amidase: gatA2, gatA3, BACI_c25730.

This pathway is Styrene degradation - Bacillus cereus biovar anthracis CI.
KEGG pathway bal00643
Class: Metabolism > Xenobiotics biodegradation and metabolism
